Cell wall biosynthesis in Dolosigranulum pigrum ATCC 51524
Subsystem of AGORA2 Dolosigranulum pigrum ATCC 51524, a genome-scale metabolic model of Dolosigranulum pigrum ATCC 51524, version 2.01. It holds 47 reactions and 18 genes.

1. CDP-glycerol polyglycerophosphate glycerophosphotransferase
   N-Acetyl-beta-D-mannosaminyl-1,4-N-acetyl-D- glucosaminyldiphosphoundecaprenol + 45 CDPglycerol <-> 45 CMP + 45 proton + Prenol-45n teichoic acid  (cytosol)
   MetaNetX MNXR28650

2. D-alanine-polyphosphoribitol ligase
   45 D-alanine + 45 ATP + Prenol-45n teichoic acid -> 45 AMP + 45 Water + 45 Diphosphate + Prenol-45n teichoic acid-alanine substituted  (cytosol)
   MetaNetX MNXR28649

3. Teichoic acid D-alanine substituted export
   Peptidoglycan polymer (n-1 subunits) + Prenol-45n teichoic acid-alanine substituted <-> glycerol teichoic acid (n=45), linked, D-ala substituted + Undecaprenyl phosphate  (cytosol)
   MetaNetX MNXR28654

4. UDP-N-acetylglucosamine:undecaprenylphosphate N-acetylglucosamine -1-phosphate transferase, EC 2.7.8.33
   UDP-N-acetyl-alpha-D-glucosamine(2-) + Undecaprenyl phosphate -> UMP + Undecaprenyl diphospho N-acetyl-glucosamine  (cytosol)
   Genes: HMPREF9703_RS06035
   MetaNetX MNXR81467

5. Minor teichoic acid synthesis (n=30)
   Water + 30 UDP-N-acetyl-D-galactosamine(2-) + 30 UDPglucose <-> minor teichoic acid (acetylgalactosamine glucose phosphate, n=30) + 30 UDP + 30 UMP  (cytosol)
   MetaNetX MNXR84311

6. teichuronic acid n=45 unlinked GalNAc-GlcA repeated
   45 UDP-N-acetyl-D-galactosamine(2-) + 45 UDP-D-glucuronate <-> 45 proton + teichuronic acid (GlcA + GalNac, 45 repeating unit) + 45 UDP + 45 UMP  (cytosol)
   Genes: unknown genes and HMPREF9703_RS04890
   MetaNetX MNXR67395

7. phospho-N-acetylmuramoyl-pentapeptide-transferase (gamma-glutamate), EC 2.7.8.13
   UDP-N-acetylmuramoyl-L-alanyl-gamma-D-glutamyl-L-lysyl-D-alanyl-D-alanine + Undecaprenyl phosphate -> Undecaprenyl-diphospho-N-acetylmuramoyl-L-alanyl-gamma-D-glutamyl-L-lysyl-D-alanyl-D-alanine + UMP  (cytosol)
   Genes: HMPREF9703_RS03740
   MetaNetX MNXR55822

8. UDP-N-acetylglucosamine-N-acetylmuramyl-(pentapeptide)pyrophosphoryl-undecaprenol N-acetylglucosamine transferase, EC 2.4.1.227
   Undecaprenyl-diphospho-N-acetylmuramoyl-L-alanyl-gamma-D-glutamyl-L-lysyl-D-alanyl-D-alanine + UDP-N-acetyl-alpha-D-glucosamine(2-) -> proton + Undecaprenyl-diphospho-N-acetylmuramoyl-(N-acetylglucosamine)-L-alanyl-gamma-D-glutamyl-L-lysyl-D-alanyl-D-alanine + UDP  (cytosol)
   Genes: HMPREF9703_RS03750
   MetaNetX MNXR55984

9. glutamine synthetase (uaaGgla), EC 6.3.1.2
   ATP + Ammonium + Undecaprenyl-diphospho-N-acetylmuramoyl-(N-acetylglucosamine)-L-alanyl-gamma-D-glutamyl-L-lysyl-D-alanyl-D-alanine -> ADP + proton + hydrogenphosphate + Undecaprenyl-diphospho-N-acetylmuramoyl-(N-acetylglucosamine)-L-alanyl-D-isoglutaminyl-L-lysyl-D-alanyl-D-alanine  (cytosol)
   Genes: HMPREF9703_RS03920
   MetaNetX MNXR83020

10. phospho-N-acetylmuramoyl-pentapeptide-transferase (meso-2,6-diaminopimelate), EC 2.7.8.13
   Undecaprenyl phosphate + UDP-N-acetylmuramoyl-L-alanyl-D-glutamyl-meso-2,6-diaminopimeloyl-D-alanyl-D-alanine -> Undecaprenyl-diphospho-N-acetylmuramoyl-L-alanyl-D-glutamyl-meso-2,6-diaminopimeloyl-D-alanyl-D-alanine + UMP  (cytosol)
   Genes: HMPREF9703_RS03740
   MetaNetX MNXR4101

11. UDP-N-acetylglucosamine-N-acetylmuramyl-(pentapeptide)pyrophosphoryl-undecaprenol N-acetylglucosamine transferase, EC 2.4.1.227
   UDP-N-acetyl-alpha-D-glucosamine(2-) + Undecaprenyl-diphospho-N-acetylmuramoyl-L-alanyl-D-glutamyl-meso-2,6-diaminopimeloyl-D-alanyl-D-alanine -> proton + Undecaprenyl-diphospho-N-acetylmuramoyl-(N-acetylglucosamine)-L-ala-D-glu-meso-2,6-diaminopimeloyl-D-ala-D-ala + UDP  (cytosol)
   Genes: HMPREF9703_RS03750
   MetaNetX MNXR55985

12. glutamine synthetase (uaagmda), EC 6.3.1.2
   ATP + Ammonium + Undecaprenyl-diphospho-N-acetylmuramoyl-(N-acetylglucosamine)-L-ala-D-glu-meso-2,6-diaminopimeloyl-D-ala-D-ala -> ADP + proton + hydrogenphosphate + Undecaprenyl-diphospho-N-acetylmuramoyl-(N-acetylglucosamine)-L-alanyl-D-glutaminyl-meso-2,6-diaminopimeloyl-D-alanyl-D-alanine  (cytosol)
   Genes: HMPREF9703_RS03920
   MetaNetX MNXR83021

13. Peptidoglycan subunit synthesis
   Peptidoglycan polymer (n-1 subunits) + proton + Undecaprenyl-diphospho-N-acetylmuramoyl-(N-acetylglucosamine)-L-ala-D-glu-meso-2,6-diaminopimeloyl-D-ala-D-ala -> Peptidoglycan polymer (n subunits) + Carbon dioxide + Undecaprenyl diphosphate  (cytosol)
   Genes: HMPREF9703_RS04265 or HMPREF9703_RS06255 or HMPREF9703_RS04770
   MetaNetX MNXR67415

14. undecaprenyl-diphosphatase, EC 3.6.1.27
   Water + Undecaprenyl diphosphate -> proton + hydrogenphosphate + Undecaprenyl phosphate  (cytosol)
   Genes: HMPREF9703_RS00175
   MetaNetX MNXR55989

15. Teichoic acid glucose substituted export
   Peptidoglycan polymer (n-1 subunits) + Prenol-45n teichoic acid-glucose substituted <-> glycerol teichoic acid (n=45), linked, glucose substituted + Undecaprenyl phosphate  (cytosol)
   MetaNetX MNXR28653

16. Teichoic acid unsubstituted export
   Peptidoglycan polymer (n-1 subunits) + Prenol-45n teichoic acid <-> glycerol teichoic acid (n=45), linked, unsubstituted + Undecaprenyl phosphate  (cytosol)
   MetaNetX MNXR28652

17. Polyglycerol-phosphate alpha-glucosyltransferase
   Prenol-45n teichoic acid + 45 UDPglucose <-> 45 proton + Prenol-45n teichoic acid-glucose substituted + 45 UDP  (cytosol)
   Genes: HMPREF9703_RS07480
   MetaNetX MNXR80491

18. glucosamine-1-phosphate N-acetyltransferase, EC 2.3.1.157
   Acetyl-CoA + D-Glucosamine 1-phosphate -> N-Acetyl-D-glucosamine 1-phosphate + Coenzyme A + proton  (cytosol)
   Genes: HMPREF9703_RS00335 and HMPREF9703_RS00335
   MetaNetX MNXR2417

19. glutamine synthetase (uaaAgld), EC 6.3.1.2
   ATP + Ammonium + Undecaprenyl-diphospho-N-acetylmuramoyl-(N-acetylglucosamine)-L-alanyl-D-glutamyl-L-lysyl-D-alanyl-D-alanine -> ADP + proton + hydrogenphosphate + Undecaprenyl-diphospho-N-acetylmuramoyl-(N-acetylglucosamine)-L-alanyl-D-glutaminyl-L-lysyl-D-alanyl-D-alanine  (cytosol)
   Genes: HMPREF9703_RS03920
   MetaNetX MNXR83019

20. Hexadecanoyl(palmitoyl)-glycerol-3-phosphate O-acyltransferase
   Glycerol 3-phosphate + fa6coa,Iso-C16:0 CoA Isohexadecanoyl-CoA <-> 1-hexadecanoyl-sn-glycerol 3-phosphate + Coenzyme A  (cytosol)
   Genes: HMPREF9703_RS05200 and HMPREF9703_RS06630
   MetaNetX MNXR80496

21. phosphoglucosamine mutase, EC 5.4.2.10
   D-Glucosamine 1-phosphate <-> D-Glucosamine 6-phosphate  (cytosol)
   Genes: HMPREF9703_RS08055
   MetaNetX MNXR4183

22. Stearoyl-glycerol-3-phosphate O-acyltransferase
   Glycerol 3-phosphate + Stearoyl-CoA (n-C18:0CoA) -> 1-octadecanoyl-sn-glycerol 3-phosphate + Coenzyme A  (cytosol)
   Genes: HMPREF9703_RS06630 and HMPREF9703_RS05200
   MetaNetX MNXR92341

23. Tetradecanoyl-CoA(myristoyl)-glycerol-3-phosphate O-acyltransferase
   Glycerol 3-phosphate + Tetradecanoyl-CoA (n-C14:0CoA) <-> 1-tetradecanoyl-sn-glycerol 3-phosphate + Coenzyme A  (cytosol)
   Genes: HMPREF9703_RS06630 and HMPREF9703_RS05200
   MetaNetX MNXR28660

24. Myristoyl-lipoteichoic acid synthesis n=24 linked glucose substituted
   Myristoyllipoteichoic acid (n=24), linked, unsubstituted + 24 UDPglucose <-> 24 proton + Myristoyllipoteichoic acid (n=24), linked, glucose substituted + 24 UDP  (cytosol)
   Genes: HMPREF9703_RS07480
   MetaNetX MNXR80535

25. Palmitoyl-lipoteichoic acid synthesis n=24 linked glucose substituted
   Palmitoyllipoteichoic acid (n=24), linked, unsubstituted + 24 UDPglucose <-> 24 proton + Palmitoyllipoteichoic acid (n=24), linked, glucose substituted + 24 UDP  (cytosol)
   Genes: HMPREF9703_RS07480
   MetaNetX MNXR80534

26. Stearoyl-lipoteichoic acsd synthesis n=24 linked glucose substituted
   Stearoyllipoteichoic acid (n=24), linked, unsubstituted + 24 UDPglucose <-> 24 proton + Stearoyllipoteichoic acid (n=24), linked, glucose substituted + 24 UDP  (cytosol)
   Genes: HMPREF9703_RS07480
   MetaNetX MNXR80536

27. Anteisopentadecanoyl-lipoteichoic acid synthesis n=24 linked glucose substituted
   Anteisopentadecanoyllipoteichoic acid (n=24), linked, unsubstituted + 24 UDPglucose <-> Anteisopentadecanoyllipoteichoic acid (n=24), linked, glucose substituted + 24 proton + 24 UDP  (cytosol)
   Genes: HMPREF9703_RS07480
   MetaNetX MNXR80541

28. Anteisoheptadecanoyl-lipoteichoic acid synthesis n=24 linked glucose substituted
   Anteisoheptadecanoyllipoteichoic acid (n=24), linked, unsubstituted + 24 UDPglucose <-> Anteisoheptadecanoyllipoteichoic acid (n=24), linked, glucose substituted + 24 proton + 24 UDP  (cytosol)
   Genes: HMPREF9703_RS07480
   MetaNetX MNXR80538

29. Isotetradecanoyl-lipoteichoic acid synthesis n=24 linked glucose substituted
   Isotetradecanoyllipoteichoic acid (n=24), linked, unsubstituted + 24 UDPglucose <-> 24 proton + Isotetradecanoyllipoteichoic acid (n=24), linked, glucose substituted + 24 UDP  (cytosol)
   Genes: HMPREF9703_RS07480
   MetaNetX MNXR80539

30. Isopentadecanoyl-lipoteichoic acid synthesis n=24 linked glucose substituted
   Isopentadecanoyllipoteichoic acid (n=24), linked, unsubstituted + 24 UDPglucose <-> 24 proton + Isopentadecanoyllipoteichoic acid (n=24), linked, glucose substituted + 24 UDP  (cytosol)
   Genes: HMPREF9703_RS07480
   MetaNetX MNXR80540

31. Isohexadecanoyl-lipoteichoic acid synthesis n=24 linked glucose substituted
   Isohexadecanoyllipoteichoic acid (n=24), linked, unsubstituted + 24 UDPglucose <-> 24 proton + Isohexadecanoyllipoteichoic acid (n=24), linked, glucose substituted + 24 UDP  (cytosol)
   Genes: HMPREF9703_RS07480
   MetaNetX MNXR80542

32. Isoheptadecanoyl-lipoteichoic acid synthesis n=24 linked glucose substituted
   Isoheptadecanoyllipoteichoic acid (n=24), linked, unsubstituted + 24 UDPglucose <-> 24 proton + Isoheptadecanoyllipoteichoic acid (n=24), linked, glucose substituted + 24 UDP  (cytosol)
   Genes: HMPREF9703_RS07480
   MetaNetX MNXR80537

33. myristoyl-lipoteichoic acid synthesis (n=24), linked, N-acetylglucosamine substituted, EC 2.7.8.-
   Myristoyllipoteichoic acid (n=24), linked, unsubstituted + 24 UDP-N-acetyl-alpha-D-glucosamine(2-) <-> 24 proton + Myristoyllipoteichoic acid (n=24), linked, N-acetyl-D-glucosamine + 24 UDP  (cytosol)
   Genes: HMPREF9703_RS06035
   MetaNetX MNXR67455

34. palmitoyl-lipoteichoic acid synthesis (n=24), linked, N-acetylglucosamine substituted, EC 2.7.8.-
   Palmitoyllipoteichoic acid (n=24), linked, unsubstituted + 24 UDP-N-acetyl-alpha-D-glucosamine(2-) <-> 24 proton + Palmitoyllipoteichoic acid (n=24), linked, N-acetyl-D-glucosamine + 24 UDP  (cytosol)
   Genes: HMPREF9703_RS06035
   MetaNetX MNXR67454

35. stearoyl-lipoteichoic acid synthesis (n=24), linked, N-acetylglucosamine substituted, EC 2.7.8.-
   Stearoyllipoteichoic acid (n=24), linked, unsubstituted + 24 UDP-N-acetyl-alpha-D-glucosamine(2-) <-> 24 proton + Stearoyllipoteichoic acid (n=24), linked, N-acetyl-D-glucosamine + 24 UDP  (cytosol)
   Genes: HMPREF9703_RS06035
   MetaNetX MNXR67456

36. anteisopentadecanoyl-lipoteichoic acid synthesis (n=24), linked, N-acetylglucosamine substituted, EC 2.7.8.-
   Anteisopentadecanoyllipoteichoic acid (n=24), linked, unsubstituted + 24 UDP-N-acetyl-alpha-D-glucosamine(2-) <-> Anteisopentadecanoyllipoteichoic acid (n=24), linked, N-acetyl-D-glucosamine + 24 proton + 24 UDP  (cytosol)
   Genes: HMPREF9703_RS06035
   MetaNetX MNXR67461

37. anteisoheptadecanoyl-lipoteichoic acid synthesis (n=24), linked, N-acetylglucosamine substituted, EC 2.7.8.-
   Anteisoheptadecanoyllipoteichoic acid (n=24), linked, unsubstituted + 24 UDP-N-acetyl-alpha-D-glucosamine(2-) <-> Anteisoheptadecanoyllipoteichoic acid (n=24), linked, N-acetyl-D-glucosamine + 24 proton + 24 UDP  (cytosol)
   Genes: HMPREF9703_RS06035
   MetaNetX MNXR67458

38. isotetradecanoyl-lipoteichoic acid synthesis (n=24), linked, N-acetylglucosamine substituted, EC 2.7.8.-
   Isotetradecanoyllipoteichoic acid (n=24), linked, unsubstituted + 24 UDP-N-acetyl-alpha-D-glucosamine(2-) <-> 24 proton + Isotetradecanoyllipoteichoic acid (n=24), linked, N-acetyl-D-glucosamine + 24 UDP  (cytosol)
   Genes: HMPREF9703_RS06035
   MetaNetX MNXR67459

39. isopentadecanoyl-lipoteichoic acid synthesis (n=24), linked, N-acetylglucosamine substituted, EC 2.7.8.-
   Isopentadecanoyllipoteichoic acid (n=24), linked, unsubstituted + 24 UDP-N-acetyl-alpha-D-glucosamine(2-) <-> 24 proton + Isopentadecanoyllipoteichoic acid (n=24), linked, N-acetyl-D-glucosamine + 24 UDP  (cytosol)
   Genes: HMPREF9703_RS06035
   MetaNetX MNXR67460

40. isohexadecanoyl-lipoteichoic acid synthesis (n=24), linked, N-acetylglucosamine substituted, EC 2.7.8.-
   Isohexadecanoyllipoteichoic acid (n=24), linked, unsubstituted + 24 UDP-N-acetyl-alpha-D-glucosamine(2-) <-> 24 proton + Isohexadecanoyllipoteichoic acid (n=24), linked, N-acetyl-D-glucosamine + 24 UDP  (cytosol)
   Genes: HMPREF9703_RS06035
   MetaNetX MNXR67462

41. isoheptadecanoyl-lipoteichoic acid synthesis (n=24), linked, N-acetylglucosamine substituted, EC 2.7.8.-
   Isoheptadecanoyllipoteichoic acid (n=24), linked, unsubstituted + 24 UDP-N-acetyl-alpha-D-glucosamine(2-) <-> 24 proton + Isoheptadecanoyllipoteichoic acid (n=24), linked, N-acetyl-D-glucosamine + 24 UDP  (cytosol)
   Genes: HMPREF9703_RS06035
   MetaNetX MNXR67457

42. UDP-N-acetylenolpyruvoylglucosamine reductase, EC 1.1.1.158
   proton + Nicotinamide adenine dinucleotide phosphate - reduced + UDP-N-acetyl-3-O-(1-carboxyvinyl)-D-glucosamine -> Nicotinamide adenine dinucleotide phosphate + UDP-N-acetylmuramate  (cytosol)
   Genes: HMPREF9703_RS07545
   MetaNetX MNXR55988

43. UDP-N-acetylmuramoyl-L-alanine synthetase, EC 6.3.2.8
   L-alanine + ATP + UDP-N-acetylmuramate -> ADP + proton + hydrogenphosphate + UDP-N-acetylmuramoyl-L-alanine  (cytosol)
   Genes: HMPREF9703_RS04850
   MetaNetX MNXR55986

44. UDP-N-acetylmuramoyl-L-alanyl-D-glutamate synthetase, EC 6.3.2.9
   ATP + D-Glutamate + UDP-N-acetylmuramoyl-L-alanine -> ADP + proton + hydrogenphosphate + UDP-N-acetylmuramoyl-L-alanyl-D-glutamate  (cytosol)
   Genes: HMPREF9703_RS03745
   MetaNetX MNXR5205

45. UDP-N-acetylmuramoyl-L-alanyl-D-glutamyl-meso-2,6-diaminopimelate synthetase, EC 6.3.2.13
   meso-2,6-Diaminoheptanedioate + ATP + UDP-N-acetylmuramoyl-L-alanyl-D-glutamate -> ADP + proton + hydrogenphosphate + UDP-N-acetylmuramoyl-L-alanyl-D-gamma-glutamyl-meso-2,6-diaminopimelate  (cytosol)
   MetaNetX MNXR5186

46. UDP-N-acetylmuramoyl-L-alanyl-D-glutamyl-meso-2,6-diaminopimeloyl-D-alanyl-D-alanine synthetase, EC 6.3.2.15
   D-Alanyl-D-alanine + ATP + UDP-N-acetylmuramoyl-L-alanyl-D-gamma-glutamyl-meso-2,6-diaminopimelate -> ADP + proton + hydrogenphosphate + UDP-N-acetylmuramoyl-L-alanyl-D-glutamyl-meso-2,6-diaminopimeloyl-D-alanyl-D-alanine  (cytosol)
   MetaNetX MNXR5251

47. Undecaprenyl diphosphate synthase, EC 2.5.1.31
   Farnesyl diphosphate + 8 Isopentenyl diphosphate -> 8 Diphosphate + Undecaprenyl diphosphate  (cytosol)
   Genes: HMPREF9703_RS05675
   MetaNetX MNXR55990

Genes: HMPREF9703_RS06035, HMPREF9703_RS00335, HMPREF9703_RS03920, HMPREF9703_RS05200, HMPREF9703_RS06630, HMPREF9703_RS03740, HMPREF9703_RS04265, HMPREF9703_RS06255, HMPREF9703_RS04770, HMPREF9703_RS08055, HMPREF9703_RS07480, HMPREF9703_RS04890, HMPREF9703_RS03750, HMPREF9703_RS03745, HMPREF9703_RS04850, HMPREF9703_RS07545, HMPREF9703_RS00175, HMPREF9703_RS05675